Organism: Nocardioides immobilis. Proteins placed by automatic annotation (unreviewed entries).

Sub-pathway: CoA from (R)-pantothenate
Step 1 of 5: pantothenate kinase (EC 2.7.1.33). Genes: coaX (D0Z08_12895, A0A417Y1W6), coaA (D0Z08_03635, A0A417Y8M6)
  (R)-pantothenate + ATP = (R)-4'-phosphopantothenate + ADP + H(+) [RHEA:16373]
Step 3 of 5: phosphopantothenoylcysteine decarboxylase (EC 4.1.1.36); phosphopantothenate--cysteine ligase (CTP) (EC 6.3.2.5). Genes: coaBC (D0Z08_24945, A0A417XVB2)
  N-[(R)-4-phosphopantothenoyl]-L-cysteine + H(+) = (R)-4'-phosphopantetheine + CO2 [RHEA:16793]
  (R)-4'-phosphopantothenate + L-cysteine + CTP = N-[(R)-4-phosphopantothenoyl]-L-cysteine + CMP + diphosphate + H(+) [RHEA:19397]
Step 4 of 5: pantetheine-phosphate adenylyltransferase (EC 2.7.7.3). Genes: coaD (D0Z08_06230, A0A417Y5Q9)
  (R)-4'-phosphopantetheine + ATP + H(+) = 3'-dephospho-CoA + diphosphate [RHEA:19801]
Step 5 of 5: dephospho-CoA kinase (EC 2.7.1.24). Genes: coaE (D0Z08_20670, A0A417XXV0)
  3'-dephospho-CoA + ATP = ADP + CoA + H(+) [RHEA:18245]

Pathway: coenzyme A biosynthesis (cofactor biosynthesis) in Nocardioides immobilis.
